Cofactor and Prosthetic Group Biosynthesis in Allofustis seminis DSM 15817
Subsystem of EMBL GEMs Allofustis seminis DSM 15817, a genome-scale metabolic model of Allofustis seminis DSM 15817. It holds 50 reactions and 28 genes.
The model file names no subsystems; reactions are grouped by the subsystem or pathway that their identifiers have in BiGG, VMH, KEGG or MetaCyc, so a group may be only a fragment of its pathway.

1. 4-aminobenzoate synthase, EC 4.1.3.38
   4-amino-4-deoxychorismate -> 4-Aminobenzoate + H+ + Pyruvate  (cytosol)
   Genes: WP_018659514.1

2. 1-deoxy-D-xylulose 5-phosphate synthase, EC 2.2.1.7
   Glyceraldehyde 3-phosphate + H+ + Pyruvate -> CO2 + 1-deoxy-D-xylulose 5-phosphate  (cytosol)

3. Pyridoxine 5'-phosphate synthase
   1-deoxy-D-xylulose 5-phosphate + NAD+ + O-Phospho-4-hydroxy-L-threonine -> CO2 + H+ + 2 H2O + NADH + Pyridoxine 5'-phosphate + Phosphate  (cytosol)

4. Pyridoxine 5'-phosphate oxidase, EC 1.4.3.5
   O2 + Pyridoxine 5'-phosphate -> Hydrogen peroxide + Pyridoxal 5'-phosphate  (cytosol)

5. Pyridoxal 5-phosphate phosphatase, EC 3.1.3.74
   H2O + Pyridoxal 5'-phosphate -> Phosphate + Pyridoxal  (cytosol)
   Genes: WP_018658615.1 or WP_018658640.1 or WP_018658734.1

6. Pyridoxal kinase, EC 2.7.1.35
   ATP + Pyridoxal -> ADP + H+ + Pyridoxal 5'-phosphate  (cytosol)

7. Pyridoxine 5-phosphate phosphatase, EC 3.1.3.74
   H2O + Pyridoxine 5'-phosphate -> Phosphate + Pyridoxine  (cytosol)
   Genes: WP_018658615.1

8. Thiazole phosphate synthesis
   ATP + Dehydroglycine + 1-deoxy-D-xylulose 5-phosphate + H+ + IscS with bound sulfur + NADPH -> 4-Methyl-5-(2-phosphoethyl)-thiazole + AMP + CO2 + 2 H2O + IscS sulfur acceptor protein + NADP+ + Diphosphate  (cytosol)

9. Thiamine-phosphate diphosphorylase, EC 2.5.1.3
   2-Methyl-4-amino-5-hydroxymethylpyrimidine diphosphate + 4-Methyl-5-(2-phosphoethyl)-thiazole + H+ -> Diphosphate + Thiamin monophosphate  (cytosol)

10. Thiamine-phosphate kinase, EC 2.7.4.16
   ATP + Thiamin monophosphate -> ADP + Thiamine diphosphate  (cytosol)

11. Thiamin pyrophosphatase, EC 3.6.1.15
   H2O + Thiamine diphosphate -> H+ + Phosphate + Thiamin monophosphate  (cytosol)

12. ISC Cysteine desulfuration
   L-Cysteine + IscS sulfur acceptor protein -> L-Alanine + IscS with bound sulfur  (cytosol)
   Genes: WP_018658612.1

13. Dihydrofolate synthase, EC 6.3.2.17
   ATP + Dihydropteroate + L-Glutamate -> ADP + 7,8-Dihydrofolate + H+ + Phosphate  (cytosol)
   Genes: WP_018659077.1

14. Dihydrofolate reductase, EC 1.5.1.3
   7,8-Dihydrofolate + H+ + NADPH <-> NADP+ + 5,6,7,8-Tetrahydrofolate  (cytosol)
   Genes: WP_018658797.1

15. Erythrose 4-phosphate dehydrogenase, EC 1.2.1.72
   D-Erythrose 4-phosphate + H2O + NAD+ <-> 4-Phospho-D-erythronate + 2 H+ + NADH  (cytosol)

16. Erythronate 4-phosphate (4per) dehydrogenase, EC 1.1.1.290
   4-Phospho-D-erythronate + NAD+ <-> H+ + NADH + 2-Oxo-3-hydroxy-4-phosphobutanoate  (cytosol)
   Genes: WP_018659049.1

17. O-Phospho-4-hydroxy-L-threonine:2-oxoglutarate aminotransferase, EC 2.6.1.52
   L-Glutamate + 2-Oxo-3-hydroxy-4-phosphobutanoate <-> 2-Oxoglutarate + O-Phospho-4-hydroxy-L-threonine  (cytosol)

18. Glutathione oxidoreductase, EC 1.8.1.7
   Oxidized glutathione + H+ + NADPH <-> 2 Reduced glutathione + NADP+  (cytosol)
   Genes: WP_018659746.1

19. GTP cyclohydrolase I, EC 3.5.4.16
   GTP + H2O -> 2-Amino-4-hydroxy-6-(erythro-1,2,3-trihydroxypropyl)dihydropteridine triphosphate + Formate + H+  (cytosol)

20. Dihydroneopterin triphosphate pyrophosphatase, EC 3.6.1.67
   2-Amino-4-hydroxy-6-(erythro-1,2,3-trihydroxypropyl)dihydropteridine triphosphate + H2O -> Dihydroneopterin monophosphate + H+ + Diphosphate  (cytosol)
   Genes: WP_018658654.1

21. Dihydroneopterin monophosphate dephosphorylase, EC 3.6.1.-
   Dihydroneopterin monophosphate + H2O -> Dihydroneopterin + Phosphate  (cytosol)
   Genes: WP_018658654.1

22. GTP diphosphokinase, EC 2.7.6.5
   ATP + GTP -> AMP + Guanosine 3'-diphosphate 5'-triphosphate + H+  (cytosol)
   Genes: WP_018658709.1

23. Guanosine 3'-diphosphate 5'-triphosphate 3'-diphosphatase, EC 3.1.7.2
   Guanosine 3'-diphosphate 5'-triphosphate + H2O -> GTP + Diphosphate  (cytosol)

24. Hydroxymethylpyrimidine kinase (ATP), EC 2.7.1.49
   4-Amino-5-hydroxymethyl-2-methylpyrimidine + ATP -> 4-Amino-2-methyl-5-phosphomethylpyrimidine + ADP + H+  (cytosol)
   Genes: WP_018659980.1

25. Phosphomethylpyrimidine kinase, EC 2.7.4.7
   4-Amino-2-methyl-5-phosphomethylpyrimidine + ATP -> 2-Methyl-4-amino-5-hydroxymethylpyrimidine diphosphate + ADP  (cytosol)
   Genes: WP_018659980.1

26. Isochorismate synthase, EC 5.4.4.2
   Chorismate <-> Isochorismate  (cytosol)

27. Isopentenyl-diphosphate D-isomerase, EC 5.3.3.2
   Isopentenyl diphosphate <-> Dimethylallyl diphosphate  (cytosol)
   Genes: WP_018658945.1

28. Dimethylallyltranstransferase, EC 2.5.1.1
   Dimethylallyl diphosphate + Isopentenyl diphosphate -> Geranyl diphosphate + Diphosphate  (cytosol)
   Genes: WP_051079244.1

29. Geranyltranstransferase, EC 2.5.1.10
   Geranyl diphosphate + Isopentenyl diphosphate -> Farnesyl diphosphate + Diphosphate  (cytosol)
   Genes: WP_051079244.1

30. Octaprenyl pyrophosphate synthase, EC 2.5.1.90
   Farnesyl diphosphate + 5 Isopentenyl diphosphate -> All-trans-Octaprenyl diphosphate + 5 Diphosphate  (cytosol)

31. 1,4-dihydroxy-2-naphthoate octaprenyltransferase, EC 2.5.1.74
   1,4-Dihydroxy-2-naphthoate + H+ + All-trans-Octaprenyl diphosphate -> 2-Demethylmenaquinol 8 + CO2 + Diphosphate  (cytosol)

32. S-adenosylmethione:2-demthylmenaquinole methyltransferase (menaquinone 8), EC 2.1.1.163
   2-Demethylmenaquinol 8 + S-Adenosyl-L-methionine -> S-Adenosyl-L-homocysteine + H+ + Menaquinol 8  (cytosol)

33. NAD diphosphatase, EC 3.6.1.9
   H2O + NAD+ -> AMP + 2 H+ + NMN  (cytosol)
   Genes: WP_040408055.1

34. Nicotinamide-nucleotide adenylyltransferase, EC 2.7.7.18
   ATP + H+ + NMN -> NAD+ + Diphosphate  (cytosol)
   Genes: WP_018659462.1

35. NAD kinase, EC 2.7.1.23
   ATP + NAD+ -> ADP + H+ + NADP+  (cytosol)
   Genes: WP_018659451.1

36. NADP phosphatase, EC 3.1.3.-
   H2O + NADP+ -> NAD+ + Phosphate  (cytosol)

37. NAD synthase (nh3), EC 6.3.1.5
   ATP + Deamino-NAD+ + Ammonium -> AMP + H+ + NAD+ + Diphosphate  (cytosol)
   Genes: WP_018659597.1

38. Nicotinamidase, EC 3.5.1.19
   H2O + Nicotinamide -> Nicotinate + Ammonium  (cytosol)
   Genes: WP_018659025.1 or WP_026314283.1

39. Pantothenate kinase, EC 2.7.1.33
   ATP + (R)-Pantothenate -> D-4'-Phosphopantothenate + ADP + H+  (cytosol)
   Genes: WP_018658941.1

40. Phosphopantothenate-cysteine ligase, EC 6.3.2.5
   D-4'-Phosphopantothenate + CTP + L-Cysteine -> N-((R)-4-Phosphopantothenoyl)-L-cysteine + CMP + H+ + Diphosphate  (cytosol)
   Genes: WP_018658883.1

41. Phosphopantothenoylcysteine decarboxylase, EC 4.1.1.36
   N-((R)-4-Phosphopantothenoyl)-L-cysteine + H+ -> CO2 + Pantetheine 4'-phosphate  (cytosol)
   Genes: WP_018658883.1

42. Pantetheine-phosphate adenylyltransferase, EC 2.7.7.3
   ATP + H+ + Pantetheine 4'-phosphate -> Dephospho-CoA + Diphosphate  (cytosol)
   Genes: WP_018658899.1

43. Dephospho-CoA kinase, EC 2.7.1.24
   ATP + Dephospho-CoA -> ADP + CoA + H+  (cytosol)
   Genes: WP_040408045.1

44. Riboflavin kinase, EC 2.7.1.26
   ATP + Riboflavin -> ADP + FMN + H+  (cytosol)
   Genes: WP_018658695.1 or WP_018659502.1

45. FMN adenylyltransferase, EC 2.7.7.2
   ATP + FMN + H+ -> FAD + Diphosphate  (cytosol)
   Genes: WP_018658695.1

46. O-succinylbenzoate-CoA synthase, EC 4.2.1.113
   2-Succinyl-6-hydroxy-2,4-cyclohexadiene-1-carboxylate -> H2O + O-Succinylbenzoate  (cytosol)
   Genes: WP_083912493.1

47. O-succinylbenzoate-CoA ligase, EC 6.2.1.26
   ATP + CoA + O-Succinylbenzoate -> AMP + Diphosphate + O-Succinylbenzoyl-CoA  (cytosol)

48. Naphthoate synthase, EC 4.1.3.36
   O-Succinylbenzoyl-CoA -> CoA + 1,4-Dihydroxy-2-naphthoate  (cytosol)

49. Tyrosine lyase, EC 4.1.99.19
   S-Adenosyl-L-methionine + NADPH + L-Tyrosine -> P-Cresol + 5'-Deoxyadenosine + Dehydroglycine + H+ + L-Methionine + NADP+  (cytosol)

50. 5'-deoxyadenosine nuclosidase
   5'-Deoxyadenosine + H2O -> 5'-deoxyribose + Adenine  (cytosol)
   Genes: WP_018659490.1

Genes: WP_018659490.1, WP_018659514.1, WP_018658797.1, WP_018659077.1, WP_051079244.1, WP_018658654.1, WP_040408045.1, WP_018658695.1, WP_018659746.1, WP_018658709.1, WP_018659980.1, WP_018658612.1, WP_018658945.1, WP_040408055.1, WP_018659451.1, WP_018659597.1, WP_018659462.1, WP_018659025.1, WP_026314283.1, WP_018658615.1, WP_018659049.1, WP_018658941.1, WP_018658883.1, WP_018658899.1, WP_018658640.1, WP_018658734.1, WP_018659502.1, WP_083912493.1